doxepin pharmacokinetics pathway
Canis lupus familiaris, Rat Genome Database Pathway Ontology annotations

The pathway of processing - absorption, distribution, metabolism or elimination - of doxepin. Genetic variations can result in changes in the availability of the drug.

Identifier: PW:0002311
Parent terms: is a doxepin drug pathway
Evidence codes: ISO sequence orthology

Genes annotated directly: ISO from SMPDB (4):
CYP1A2, CYP2C41, CYP2D15, CYP3A4
